EMBL GEMs Paenibacillus curdlanolyticus YK9: Glyoxylate and dicarboxylate metabolism
Organism: Paenibacillus curdlanolyticus YK9
4 reactions and 3 genes.
The model file names no subsystems; reactions are grouped by the subsystem or pathway that their identifiers have in BiGG, VMH, KEGG or MetaCyc, so a group may be only a fragment of its pathway.

- Glycolate + O2 => Glyoxylate + Hydrogen peroxide in the cytosol. Glycolate oxidase (EC 1.1.3.15), no gene assigned.
- Glyoxylate + H2O + NAD+ => 2 H+ + NADH + Oxalate in the cytosol. Glyoxylate oxidase, encoded by WP_006040545.1.
- Glyoxylate + H2O + O2 => H+ + Hydrogen peroxide + Oxalate in the cytosol. Glyoxylate dehydrogenase (EC 1.2.3.5), encoded by WP_006039757.1.
- Glycine + H2O + O2 => Glyoxylate + Hydrogen peroxide + Ammonium in the cytosol. Glycine oxidase (EC 1.4.3.19, 1.4.3.3), encoded by WP_006037186.1.

Genes: WP_006040545.1, WP_006039757.1, WP_006037186.1